MapMan bin: Chromatin organisation > post-translational histone modification > histone lysine methylation
Species: Trochodendron aralioides
Database: MapMan bin assignment (PLAZA 5.0)
Identifier: 12.3.3
Parent bin: Chromatin organisation > post-translational histone modification
Child terms with annotated genes: Chromatin organisation > post-translational histone modification > histone lysine methylation > COMPASS histone trimethylation complex (9); Chromatin organisation > post-translational histone modification > histone lysine methylation > class-I histone methyltransferase activities (31); Chromatin organisation > post-translational histone modification > histone lysine methylation > class-II histone methyltransferase (ASH) (8); Chromatin organisation > post-translational histone modification > histone lysine methylation > class-III histone methyltransferase (Trithorax) (11); Chromatin organisation > post-translational histone modification > histone lysine methylation > class-IV histone methyltransferase (ATXR) (3); Chromatin organisation > post-translational histone modification > histone lysine methylation > class-V histone methyltransferase (Suvar) (5); Chromatin organisation > post-translational histone modification > histone lysine methylation > AOD group histone demethylase activities (8); Chromatin organisation > post-translational histone modification > histone lysine methylation > JmjC group histone demethylase activities (25); Chromatin organisation > post-translational histone modification > histone lysine methylation > histone methylation reader activities (6)

Chromatin organisation > post-translational histone modification > histone lysine methylation > COMPASS histone trimethylation complex (9):
TAR381G1416, TAR633G1546, TAR625G1450, TAR623G0783, TAR376G0596, TAR365G0759, TAR376G1143, TAR381G0930, TAR628G0306

Chromatin organisation > post-translational histone modification > histone lysine methylation > class-I histone methyltransferase activities (31):
- TAR362G0138
- TAR362G1171
- TAR365G0848
- TAR371G0265
- TAR371G0513
- TAR374G0146
- TAR375G1034
- TAR376G0109
- TAR376G0213
- TAR376G0330
- TAR383G0811
- TAR383G0892
- TAR622G1349
- TAR624G0412
- TAR624G0463
- TAR625G1229
- TAR626G0784
- TAR626G1634
- TAR626G1765
- TAR628G0405
- TAR628G1060
- TAR629G0757
- TAR629G1045
- TAR629G1422
- TAR629G3215
- TAR633G2428
- TAR636G2368
- TAR636G2401
- TAR636G2436
- TAR636G2730
- TAR636G3612

Chromatin organisation > post-translational histone modification > histone lysine methylation > class-II histone methyltransferase (ASH) (8):
- TAR381G1211
- TAR622G0056
- TAR383G0488
- TAR625G0972
- TAR381G1161
- TAR371G1163
- TAR371G1265
- TAR625G1407

Chromatin organisation > post-translational histone modification > histone lysine methylation > class-III histone methyltransferase (Trithorax) (11):
TAR629G1280, TAR627G0487, TAR369G0676, TAR629G0929, TAR375G0739, TAR627G1072, TAR624G1196, TAR106G0001, TAR636G2428, TAR629G1215, TAR381G0829

Chromatin organisation > post-translational histone modification > histone lysine methylation > class-IV histone methyltransferase (ATXR) (3):
TAR381G0984, TAR374G1451, TAR375G0494

Chromatin organisation > post-translational histone modification > histone lysine methylation > class-V histone methyltransferase (Suvar) (5):
TAR365G0137, TAR381G1430, TAR625G1531, TAR633G0279, TAR633G1184

Chromatin organisation > post-translational histone modification > histone lysine methylation > AOD group histone demethylase activities (8):
TAR381G0118, TAR381G1498, TAR623G0154, TAR625G0186, TAR627G0339, TAR627G0694, TAR628G0876, TAR629G1505

Chromatin organisation > post-translational histone modification > histone lysine methylation > JmjC group histone demethylase activities (25):
TAR362G0314 TAR365G0120 TAR365G0596 TAR369G1073 TAR371G0021 TAR371G0398 TAR371G0860 TAR374G0411 TAR375G0303 TAR381G1131 TAR622G0887 TAR623G0092 TAR623G1282 TAR626G1105 TAR627G1116 TAR627G1171 TAR629G1180 TAR629G2742 TAR629G3377 TAR629G3409 TAR629G3465 TAR636G0974 TAR636G1802 TAR636G2871 TAR636G3404

Chromatin organisation > post-translational histone modification > histone lysine methylation > histone methylation reader activities (6):
- TAR633G2377
- TAR633G0495
- TAR362G0161
- TAR623G0835
- TAR369G0562
- TAR636G0302
